One subsystem of EMBL GEMs Mariniphaga anaerophila DSM 26910, a genome-scale metabolic model of Mariniphaga anaerophila DSM 26910: 6 reactions and 7 genes.
The model file names no subsystems; reactions are grouped by the subsystem or pathway that their identifiers have in BiGG, VMH, KEGG or MetaCyc, so a group may be only a fragment of its pathway.

1. Quinon:iron(III) oxidoreductase
   2 Fe3+ [extracellular space] + Ubiquinol [cytosol] → 2 Fe2+ [extracellular space] + 2 H+ [extracellular space] + Ubiquinone [cytosol]

2. NADH dehydrogenase
   3 H+ [cytosol] + NADH [cytosol] + Ubiquinone [cytosol] → NAD+ [cytosol] + 2 H+ [extracellular space] + Ubiquinol [cytosol]
   Genes: WP_072998483.1 or WP_072998485.1 or WP_072998522.1 or WP_072998526.1

3. Ferredoxin NADH linked hydrogenase
   3 H+ + NADH + Ferredoxin (reduced form 4:2) → 2 H2 + NAD+ + Ferredoxin (oxidized form 4:2)  (cytosol)
   Genes: WP_072998522.1 and WP_072998524.1 and WP_072998526.1

4. Ferredoxin NADPH linked hydrogenase
   2 H2 + NADP+ + Ferredoxin (oxidized form 4:2) ⇌ 3 H+ + NADPH + Ferredoxin (reduced form 4:2)  (cytosol)
   Genes: WP_072998522.1 and WP_072998524.1 and WP_072998526.1

5. Rubredoxin oxidoreductase
   NADH + 2 Rubredoxin oxidized → H+ + NAD+ + 2 Rubredoxin reduced  (cytosol)
   Genes: WP_072999798.1 and WP_073001185.1

6. Rubredoxin oxygen reductase
   4 H+ + O2 + 4 Rubredoxin reduced → 2 H2O + 4 Rubredoxin oxidized  (cytosol)

Genes: WP_072998522.1, WP_072998524.1, WP_072998526.1, WP_072998483.1, WP_072998485.1, WP_072999798.1, WP_073001185.1

Subsystem: Energy Metabolism